D-ribose degradation in Alloiococcus otitis ATCC 51267

Class: Carbohydrate metabolism. Proteins placed by automatic annotation (unreviewed entries).

Sub-pathway: D-ribose 5-phosphate from beta-D-ribopyranose
Step 2 of 2: ribokinase (EC 2.7.1.15). Genes: rbsK (HMPREF9698_01316, K9EUY3)
  D-ribose + ATP = D-ribose 5-phosphate + ADP + H(+) [RHEA:13697]
